Pathway: Notch signaling pathway - Geospiza fortis (medium ground-finch)
KEGG pathway gfr04330
Organism: Geospiza fortis (medium ground-finch) (Eukaryotes > Animals > Birds > Passeriformes)
Projected from a reference pathway through KEGG orthologs, so not all of it need apply to this organism.
Class: Environmental Information Processing > Signal transduction

[Interactions and regulation (reference wiring, genes placed by orthology)]
Key: -> activation, -| inhibition, => induced expression, =| repressed expression, --- binding, -+- dissociation, ..> indirect effect, -/- lost interaction, ... state change.
MFNG/LFNG/RFNG -> NOTCH1/NOTCH2 (inhibition)
NOTCH1/NOTCH2 -> DTX4 group (DTX4, DTX1, DTX3L, DTX2)
NOTCH1/NOTCH2 is linked to RBPJL/RBPJ via Notch intracellular domain
RBPJL/RBPJ => HES1/HES5/102034191 [HES5]; PTCRA; HEYL/HEY1/HEY2
RBPJL/RBPJ --- SNW1
DLL1/DLL4 -> NOTCH1/NOTCH2
JAG1/JAG2 -> NOTCH1/NOTCH2 (inhibition)
ADAM17 -> NOTCH1/NOTCH2
NUMB -| NOTCH1/NOTCH2
ITCH -| NOTCH1/NOTCH2 (ubiquitination)
the complex of APH1A/102044153 [APH1] + PSEN1/PSEN2 + NCSTN -> NOTCH1/NOTCH2
the complex of EP300 group (EP300, CREBBP, KAT2B, KAT2A) + MAML2/MAML1/MAML3 -> RBPJL/RBPJ
DVL3/DVL1 -| NOTCH1/NOTCH2
SPEN -| RBPJL/RBPJ
the complex of HDAC2/HDAC1 + CTBP2/CTBP1/102033763 [CTBP] -| RBPJL/RBPJ
HES1 -| RBPJL/RBPJ
the complex of HDAC2/HDAC1 + TLE2 group (TLE2, TLE3, TLE1, TLE4, 102034479 [GRO]) -| RBPJL/RBPJ
the complex of HDAC2/HDAC1 + CIRSR + NCOR2 -| RBPJL/RBPJ
ATXN1/ATXN1L -| RBPJL/RBPJ

[Genes]
DLL1 (102044857): delta like canonical Notch ligand 1 [K06051]
DLL4 (102045124): delta like canonical Notch ligand 4 [K06051]
JAG1 (102036252): jagged 1 [K06052]
JAG2 (102039463): jagged 2 [K21635]
MFNG (102032502): MFNG O-fucosylpeptide 3-beta-N-acetylglucosaminyltransferase [K05948; EC 2.4.1.222]
LFNG (102045456): LFNG O-fucosylpeptide 3-beta-N-acetylglucosaminyltransferase [K05948; EC 2.4.1.222]
RFNG (102045657): RFNG O-fucosylpeptide 3-beta-N-acetylglucosaminyltransferase [K05948; EC 2.4.1.222]
NOTCH1 (102041448): notch 1 [K02599]
NOTCH2 (102044082): notch 2 [K20994]
RBPJL (102031715): recombination signal binding protein for immunoglobulin kappa J region like [K06053]
RBPJ (102036513): recombination signal binding protein for immunoglobulin kappa J region [K06053]
HES1 (102033320): hes family bHLH transcription factor 1 [K06054]
HES5 (102034026): transcription factor HES-5 [K06055]
102034191: transcription factor HES-5-like [K06055]
HEYL (102038588): hes related family bHLH transcription factor with YRPW motif-like [K09091]
HEY1 (102038686): hes related family bHLH transcription factor with YRPW motif 1 [K09091]
HEY2 (102039915): hes related family bHLH transcription factor with YRPW motif 2 [K09091]
PTCRA (102044688): pre T-cell antigen receptor alpha [K06056]
DVL3 (102039062): dishevelled segment polarity protein 3 [K02353]
DVL1 (102042753): dishevelled segment polarity protein 1 [K02353]
NUMB (102032588): NUMB, endocytic adaptor protein [K06057]
ITCH (102043996): itchy E3 ubiquitin protein ligase [K05632; EC 2.3.2.26]
DTX4 (102031511): deltex E3 ubiquitin ligase 4 [K06058; EC 2.3.2.27]
DTX1 (102041989): deltex E3 ubiquitin ligase 1 [K06058; EC 2.3.2.27]
DTX3L (102044440): deltex E3 ubiquitin ligase 3L [K06058; EC 2.3.2.27]
DTX2 (102045315): deltex E3 ubiquitin ligase 2 [K06058; EC 2.3.2.27]
ADAM17 (102034165): ADAM metallopeptidase domain 17 [K06059; EC 3.4.24.86]
PSEN1 (102031986): presenilin 1 [K04505; EC 3.4.23.-]
PSEN2 (102040969): presenilin 2 [K04522; EC 3.4.23.-]
NCSTN (102034764): nicastrin [K06171]
APH1A (102034039): aph-1 homolog A, gamma-secretase subunit [K06172]
102044153: gamma-secretase subunit Aph-1b-like [K06172]
MAML2 (102032203): mastermind like transcriptional coactivator 2 [K06061]
MAML1 (102038948): mastermind like transcriptional coactivator 1 [K06061]
MAML3 (102040854): mastermind like transcriptional coactivator 3 [K06061]
EP300 (102038495): E1A binding protein p300 [K04498; EC 2.3.1.48]
CREBBP (102043483): CREB binding protein [K04498; EC 2.3.1.48]
KAT2B (102036361): lysine acetyltransferase 2B [K06062; EC 2.3.1.48]
KAT2A (102043992): lysine acetyltransferase 2A [K06062; EC 2.3.1.48]
SNW1 (102043839): SNW domain containing 1 [K06063]
102033763: C-terminal-binding protein 2-like [K04496; EC 1.1.1.428]
CTBP2 (102041811): C-terminal binding protein 2 [K04496; EC 1.1.1.428]
CTBP1 (102044654): C-terminal binding protein 1 [K04496; EC 1.1.1.428]
TLE2 (102034306): transducin-like enhancer protein 2 [K04497]
102034479: transducin-like enhancer protein 1 [K04497]
TLE3 (102034578): transducin like enhancer of split 3 [K04497]
TLE1 (102045458): transducin like enhancer of split 1 [K04497]
TLE4 (102045627): transducin-like enhancer protein 4 [K04497]
NCOR2 (102036819): nuclear receptor corepressor 2 [K06065]
CIRSR (102043215): corepressor interacting with RBPJ, 1 [K06066]
SPEN (102035811): spen family transcriptional repressor [K25100]
HDAC2 (102038486): histone deacetylase 2 [K06067; EC 3.5.1.98]
HDAC1 (102045090): histone deacetylase 1 [K06067; EC 3.5.1.98]
ATXN1 (102035223): ataxin 1 [K23616]
ATXN1L (102042808): ataxin 1 like [K23616]
